Pathway: Fructose and mannose metabolism - Treponema vincentii
KEGG pathway trz00051
Organism: Treponema vincentii (Prokaryotes > Bacteria > Spirochaetota > Treponema)
Derived from the reference map by orthology, which does not show that the pathway is active here.
Class: Metabolism > Carbohydrate metabolism

Reactions
D-Mannose => D-Mannose 6-phosphate. ATP + D-Mannose <=> ADP + D-Mannose 6-phosphate (R01326, EC 2.7.1.1). Catalysed by hexokinase: GWP43_10340.
D-Fructose 6-phosphate <=> D-Mannose 6-phosphate. D-Mannose 6-phosphate <=> D-Fructose 6-phosphate (R00772, EC 5.3.1.8). Catalysed by mannose-6-phosphate isomerase: GWP43_09460.
D-Fructose => D-Fructose 6-phosphate. ATP + D-Fructose <=> ADP + D-Fructose 6-phosphate (R00760, EC 2.7.1.1). Catalysed by hexokinase: GWP43_10340.
D-Fructose 6-phosphate => D-Fructose 1,6-bisphosphate. ATP + D-Fructose 6-phosphate <=> ADP + D-Fructose 1,6-bisphosphate (R00756, EC 2.7.1.11). Catalysed by 6-phosphofructokinase 1: GWP43_13875; ATP-dependent phosphofructokinase / diphosphate-dependent phosphofructokinase: GWP43_03105.
D-Fructose 6-phosphate <=> D-Fructose 1,6-bisphosphate. Diphosphate + D-Fructose 6-phosphate <=> Orthophosphate + D-Fructose 1,6-bisphosphate (R00764, EC 2.7.1.90). Catalysed by ATP-dependent phosphofructokinase / diphosphate-dependent phosphofructokinase: GWP43_03105.
D-Fructose 1,6-bisphosphate <=> D-Glyceraldehyde 3-phosphate. D-Fructose 1,6-bisphosphate <=> Glycerone phosphate + D-Glyceraldehyde 3-phosphate (R01068, EC 4.1.2.13). Catalysed by fructose-bisphosphate aldolase, class I: GWP43_04365.
D-Glyceraldehyde 3-phosphate <=> Glycerone phosphate (R01015, EC 5.3.1.1). Catalysed by triosephosphate isomerase (TIM): GWP43_07180.
D-Fructose 1-phosphate <=> Glycerone phosphate + D-Glyceraldehyde (R02568, EC 4.1.2.13). Catalysed by fructose-bisphosphate aldolase, class I: GWP43_04365.
alpha-D-Glucose <=> D-Fructose (R00878, EC 5.3.1.5). Catalysed by xylose isomerase: xylA (GWP43_06205).
L-Fuculose 1-phosphate => (S)-Lactaldehyde + Glycerone phosphate. L-Fuculose 1-phosphate <=> Glycerone phosphate + (S)-Lactaldehyde (R02262, EC 4.1.2.17). Catalysed by L-fuculose-phosphate aldolase: GWP43_10230.
D-Allose 6-phosphate <=> D-Allulose 6-phosphate (R09030, EC 5.3.1.6). Catalysed by ribose 5-phosphate isomerase B: rpiB (GWP43_03715).
